IMP biosynthesis via salvage pathway in Chinchilla lanigera

Class: Purine metabolism. Proteins placed by automatic annotation (unreviewed entries).

Sub-pathway: IMP from AMP
Step 1 of 1: AMP deaminase (EC 3.5.4.6). Genes: AMPD2 (A0A8C2V2U1), AMPD3 (A0A8C2W3U4), AMPD1 (A0A8C2YMI0)
  AMP + H2O + H(+) = IMP + NH4(+) [RHEA:14777]

Sub-pathway: IMP from hypoxanthine
Step 1 of 1: hypoxanthine phosphoribosyltransferase (EC 2.4.2.8). Genes: LOC102024589 (A0A8C2UPT1), Hprt1 (A0A8C2YIJ9)
  GMP + diphosphate = guanine + 5-phospho-alpha-D-ribose 1-diphosphate [RHEA:25424]
  IMP + diphosphate = hypoxanthine + 5-phospho-alpha-D-ribose 1-diphosphate [RHEA:17973]
